Glutamate metabolism in Dehalogenimonas alkenigignens IP3 3
Subsystem of EMBL GEMs Dehalogenimonas alkenigignens IP3 3, a genome-scale metabolic model of Dehalogenimonas alkenigignens IP3 3. It holds 3 reactions and 9 genes.
The model file names no subsystems; reactions are grouped by the subsystem or pathway that their identifiers have in BiGG, VMH, KEGG or MetaCyc, so a group may be only a fragment of its pathway.

reaction | equation | compartment | EC | gene rule | PMID
Glutamine synthetase | ATP + L-Glutamate + Ammonium → ADP + L-Glutamine + H+ + Phosphate | cytosol | 6.3.1.2 | WP_058437945.1 or WP_058439403.1 or WP_058439405.1 | -
Glutamate synthase  NADH2 | 2-Oxoglutarate + L-Glutamine + H+ + NADH → 2 L-Glutamate + NAD+ | cytosol | 1.4.1.14 | WP_058439393.1 and WP_058439395.1 and WP_058439396.1 and WP_058439398.1 and WP_058439399.1 | -
Glutamate synthase (NADPH) | 2-Oxoglutarate + L-Glutamine + H+ + NADPH → 2 L-Glutamate + NADP+ | cytosol | 1.4.1.13 | WP_058439398.1 and WP_058439562.1 | -